Protein biosynthesis > translation initiation > mRNA loading > eIF4F mRNA unwinding complex
Zostera marina, MapMan bin assignment (PLAZA 5.0)

Identifier: 17.4.2.3
Parent bin: Protein biosynthesis > translation initiation > mRNA loading
Child terms with annotated genes: Protein biosynthesis > translation initiation > mRNA loading > eIF4F mRNA unwinding complex > component eIF4E (2); Protein biosynthesis > translation initiation > mRNA loading > eIF4F mRNA unwinding complex > component eIF4G (3)

Protein biosynthesis > translation initiation > mRNA loading > eIF4F mRNA unwinding complex > component eIF4E (2):
Zosma02g03520, Zosma02g03530

Protein biosynthesis > translation initiation > mRNA loading > eIF4F mRNA unwinding complex > component eIF4G (3):
- Zosma04g26410
- Zosma04g26400
- Zosma01g03070
